A KEGG organism pathway
Organism: Gymnodraco acuticeps (Eukaryotes > Animals > Fishes > other Teleostei)
Genes are placed on KEGG's reference pathway by orthology. The organism may not use every step.

[Interactions and regulation (reference wiring, genes placed by orthology)]
* slc8a3 group (slc8a3, slc8a1b, slc8a4b, slc8a4a, slc8a2a, 117548919 [SLC8A], 117561906 [SLC8A]) is linked to Sodium cation and Calcium cation (relation type not given).
* Calcium cation is linked to plcd1a group (plcd1a, plcd3b, plcd3a, 117546606 [PLCD], 117549478 [PLCD], 117556585 [PLCD]) and mcu (relation type not given).
* plcd1a group is linked to itpr1b group (itpr1b, itpr2, 117551047 [ITPR1], 117536300 [ITPR3], 117552612 [ITPR3]) via D-myo-Inositol 1,4,5-trisphosphate.
* plcd1a group is linked to prkcaa group (prkcaa, prkcg, si:ch73-374l24.1, 117551971 [PRKCB], 117556109 [PRKCB]) via Diacylglycerol.
* itpr1b group is linked to Calcium cation (relation type not given).
* prkcaa group is linked to Calcium cation (relation type not given).
* chrm3a group (chrm3a, adrb1, adrb2a, adrb3a, drd1b, drd1a, hrh2b, htr5ab, htr6, htr7c, adora2aa, adora2b, drd5a, 117545180 [CHRM3], 117549259 [CHRM5], 117549960 [CHRM5], 117540175 [ADRB2], 117543428 [DRD1], 117555795 [HRH2], 117543397 [HTR4], 117549079 [HTR4], 117554794 [HTR4], 117558681 [HTR4], 117559477 [HTR7], 117534075 [ADORA2A], 117554147 [DRD5]) activates gnas/gnal/117534189 [GNAS].
* gnas/gnal/117534189 [GNAS] activates adcy2a group (adcy2a, adcy2b, adcy3a, adcy7, adcy8, adcy9a, 117558416 [ADCY1], 117560499 [ADCY1], 117538552 [ADCY3], si:dkey-206f10.1, 117548476 [ADCY9]).
* adcy2a group is linked to prkacba group (prkacba, prkacbb, prkacab, 117548428 [PKA]) via 3',5'-Cyclic AMP.
* prkacba group inhibits pln1 by phosphorylation.
* pln1 inhibits atp2a2b group (atp2a2b, atp2a3, atp2a1, atp2a1l, si:dkey-28b4.8, 117562427 [ATP2A]).
* atp2a2b group is linked to Calcium cation (relation type not given).
* atp2b3b group (atp2b3b, atp2b1a, atp2b2, 117534507 [ATP2B], 117537192 [ATP2B], 117558354 [ATP2B], 117558394 [ATP2B]) is linked to Calcium cation (relation type not given).
* stim1a/stim2b/117538057 [STIM2] activates orai1b/orai2/117543976 [ORAI1].
* orai1b/orai2/117543976 [ORAI1] is linked to Calcium cation (relation type not given).
* 117552256 [SLN] inhibits atp2a2b group.
* The complex of vdac1 group (vdac1, vdac2, vdac3, 117543350 [VDAC2], zgc:56235) + 117543549 [PPIF] + slc25a5/slc25a4/si:dkey-251i10.1 is linked to Calcium cation (relation type not given).
* tnnc1b group (tnnc1b, tnnc1a, tnnc2, 117547730 [TNNC2]) is linked to Calcium cation (relation type not given).
* cacna1c group (cacna1c, cacna1db, cacna1da, cacna1sb, 117558053 [CACNA1F], 117563145 [CACNA1F], 117535431 [CACNA1S]) is linked to Calcium cation (relation type not given).
* cacna1c group activates ryr1b group (ryr1b, ryr2a, ryr2b, ryr3, 117535418 [RYR1], 117550154 [RYR3]).
* ryr1b group is linked to Calcium cation (relation type not given).
* cacna1aa group (cacna1aa, cacna1ba, 117557103 [CACNA1A], 117562351 [CACNA1B], 117532976 [CACNA1E], 117558346 [CACNA1E]) is linked to Calcium cation (relation type not given).
* 117534271 [CACNA1G]/117535832 [CACNA1H]/117553171 [CACNA1I] is linked to Calcium cation (relation type not given).
* chrna11 group (chrna11, chrna7a, grin1a, grin2aa, grin2bb, grin2ba, grin2ca, grin2da, grin2db, grin3a, p2rx1, p2rx2, p2rx3a, p2rx5, p2rx7, 117553953 [CHRNA7], 117555925 [CHRNA7], 117544559 [GRIN2C], 117533085 [GRIN3B], 117558923 [GRIN3B], 117556500 [P2RX3], 117551714 [P2RX5]) is linked to Calcium cation (relation type not given).
* 117544928 [HRC] binds atp2a2b group.
* phkg2 group (phkg2, phkb, phka2, 117552298 [PHKG]) binds calm1a group (calm1a, calml4a, calm2a, calm3a, 117554187 [CALM]).
* calm1a group activates mylk5 group (mylk5, mylk4a, mylk4b, 117543219 [MYLK]), pde1cb group (pde1cb, pde1ca, 117534260 [PDE1], 117554482 [PDE1]) and adcy3a group (adcy3a, adcy8, 117558416 [ADCY1], 117560499 [ADCY1], 117538552 [ADCY3], si:dkey-206f10.1).
* calm1a group is linked to Calcium cation (relation type not given).
* calm1a group binds nos1.
* ppp3cb group (ppp3cb, ppp3r1a, ppp3r1b, 117534701 [PPP3C], 117536359 [PPP3C], 117552299 [PPP3C]) binds calm1a group.
* ppp3cb group activates nfatc1 group (nfatc1, nfatc2a, nfatc3a, nfatc4, 117553822 [NFATC1], 117539593 [NFATC2]) and tfeb by dephosphorylation.
* camk1gb group (camk1gb, camk1b, camk1db, camk1a, camk1da, camk2d2, camk2b2, camk2g2, 117551346 [CAMK1], 117544304 [CAMK2], 117547272 [CAMK2], si:ch73-60h1.1) binds calm1a group.
* egf group (egf, tgfa, pdgfab, pdgfd, pdgfc, fgf1a, fgf2, fgf24, fgf17, fgf9, fgf3, fgf4, fgf22, fgf5, fgf7, fgf20b, fgf18a, fgf16, fgf10b, fgf8b, fgf19, fgf21, fgf23, vegfaa, vegfba, vegfab, vegfd, vegfc, ngfb, hgfb, mst1, gdnfa, 117540091 [FGF1], 117535428 [FGF], 117542788 [FGF], 117559184 [FGF], 117561290 [FGF], 117562193 [FGF], 117539962 [FGF21], 117542812 [FGF23], 117546691 [VEGFC_D], 117545995 [NGFB], 117537320 [HGF], 117558658 [GDNF]) activates egfra group (egfra, erbb2, erbb3b, erbb3a, erbb4b, pdgfra, pdgfrb, fgfr1a, fgfr2, fgfr3, fgfr4, kdrl, flt1, flt4, kdr, ntrk1, ntrk2a, ntrk3a, met, mst1rb, ret, 117539327 [ERBB4], 117533212 [FGFR1], si:ch211-167j9.5, 117543911 [FGFR4], 117548074 [MST1R]).
* egfra group activates plcg1/plcg2/117560594 [PLCG1].
* plcg1/plcg2/117560594 [PLCG1] is linked to itpr1b group via D-myo-Inositol 1,4,5-trisphosphate.
* plcg1/plcg2/117560594 [PLCG1] is linked to prkcaa group via Diacylglycerol.
* bdkrb1 group (bdkrb1, chrm2a, chrm3a, adra1aa, adra1d, hrh1, htr2b, agtr1b, cckbrb, cckar, cxcr4b, ednraa, ednrbb, ednrba, ntsr1, tacr1a, tacr2, tacr3l, tacr3a, avpr1aa, oxtra, lhcgr, ptger1a, ptger1c, ptger3, ptgfr, tbxa2r, ptafr, trhrb, trhr2, trhra, ltb4r2b, cysltr1, grm1a, grm5a, si:dkey-63b1.1, 117550877 [BDKRB2], 117556472 [BDKRB2], 117556473 [BDKRB2], 117556475 [BDKRB2], 117545774 [CHRM2], 117545180 [CHRM3], 117538716 [ADRA1A], 117555955 [ADRA1B], 117556724 [ADRA1B], 117541519 [HTR2], 117549211 [GRPR], 117556861 [GRPR], si:dkey-1h24.2, 117556636 [CXCR4], 117540633 [EDNRA], 117550745 [EDNRB], 117536528 [AVPR1A], 117535492 [PTGER1], 117561241 [TRHR], 117537798 [CYSLTR1], 117557570 [GRM1], 117552214 [GRM5]) activates gna11b group (gna11b, gna14a, 117537697 [GNAQ], 117543949 [GNAQ], 117550896 [GNA11], 117550912 [GNA15]).
* gna11b group activates plcb2 group (plcb2, plcb3, plcb1l, 117545410 [PLCB], 117554205 [PLCB]).
* plcb2 group is linked to itpr1b group via D-myo-Inositol 1,4,5-trisphosphate.
* plcb2 group is linked to prkcaa group via Diacylglycerol.
* 117557557 [TRBV] activates plcg1/plcg2/117560594 [PLCG1].
* plce1 is linked to itpr1b group via D-myo-Inositol 1,4,5-trisphosphate.
* plce1 is linked to prkcaa group via Diacylglycerol.
* plce1 is linked to 3',5'-Cyclic AMP (relation type not given).
* 117538959 [PLCZ] is linked to itpr1b group via D-myo-Inositol 1,4,5-trisphosphate.
* 117538959 [PLCZ] is linked to prkcaa group via Diacylglycerol.
* casq1b group (casq1b, casq1a, casq2, 117546679 [CASQ2]) binds the complex of unm_hu7910 + ryr1b group.
* ptk2bb/117546892 [PTK2B] is linked to Calcium cation (relation type not given).
* 117544669 [CD38]/117544769 [CD38]/117544771 [CD38] is linked to ryr1b group via Cyclic ADP-ribose.
* 117544669 [CD38]/117544769 [CD38]/117544771 [CD38] is linked to ATP and NADH (relation type not given).
* 117544669 [CD38]/117544769 [CD38]/117544771 [CD38] is linked to tpcn1/tpcn2 via Nicotinic acid adenine dinucleotide phosphate.
* tpcn1/tpcn2 is linked to Calcium cation (relation type not given).
* sphk2/117535404 [SPHK]/117538018 [SPHK] is linked to Sphingosine 1-phosphate (relation type not given).
* 1-Phosphatidyl-1D-myo-inositol 3,5-bisphosphate is linked to tpcn1/tpcn2 and mcoln2 group (mcoln2, mcoln3b, mcoln3a, 117535501 [MCOLN1], 117538036 [MCOLN1]) (relation type not given).
* mcoln2 group is linked to Calcium cation (relation type not given).
* itpkb group (itpkb, itpka, itpkcb, si:ch73-22a13.3) is linked to Calcium cation (relation type not given).

[Genes]
* si:dkey-63b1.1 (117532380): B2 bradykinin receptor [K03916]
* ntrk3a (117532804): NT-3 growth factor receptor isoform X1 [K05101; EC 2.7.10.1]
* htr6 (117532857): 5-hydroxytryptamine receptor 6 [K04162]
* vegfaa (117532930): vascular endothelial growth factor A-A [K05448]
* 117532976: voltage-dependent calcium channel R type alpha-1E [K04852]
* 117533085: glutamate receptor ionotropic, NMDA 3B [K05214]
* 117533212: fibroblast growth factor receptor 1 [K04362; EC 2.7.10.1]
* sphk2 (117533457): sphingosine kinase 2 [K04718; EC 2.7.1.91]
* casq1b (117533705): calsequestrin-1b [K23468]
* ptk2bb (117533772): protein tyrosine kinase 2 beta, b isoform X1 [K05871; EC 2.7.10.2]
* si:dkey-206f10.1 (117533794): adenylate cyclase type 8 [K08048; EC 4.6.1.1]
* slc8a3 (117533869): sodium/calcium exchanger 3 isoform X1 [K05849]
* 117534075: adenosine receptor A2a [K04266]
* atp2a2b (117534090): sarcoplasmic/endoplasmic reticulum calcium ATPase 2b [K05853; EC 7.2.2.10]
* 117534189: guanine nucleotide-binding protein G(s) subunit alpha-like [K04632]
* 117534260: calcium/calmodulin-dependent 3',5'-cyclic nucleotide phosphodiesterase [K13755; EC 3.1.4.17]
* 117534271: voltage-dependent calcium channel T type alpha-1G [K04854]
* 117534507: P-type Ca2+ transporter type 2B [K05850; EC 7.2.2.10]
* 117534701: serine/threonine-protein phosphatase 2B catalytic subunit beta isoform-like [K04348; EC 3.1.3.16]
* ppp3cb (117534709): serine/threonine-protein phosphatase 2B catalytic subunit beta isoform isoform X1 [K04348; EC 3.1.3.16]
* fgf2 (117535102): fibroblast growth factor 2 [K18497]
* fgf24 (117535109): fibroblast growth factor 24 isoform X1 [K04358]
* grin2da (117535285): uncharacterized protein grin2da isoform X1 [K05212]
* fgfr4 (117535332): fibroblast growth factor receptor 4 [K05095; EC 2.7.10.1]
* 117535404: sphingosine kinase [K04718; EC 2.7.1.91]
* 117535418: LOW QUALITY PROTEIN: ryanodine receptor 1-like [K04961]
* 117535428: fibroblast growth factor [K04358]
* 117535431: voltage-dependent calcium channel L type alpha-1S [K04857]
* 117535492: prostaglandin E receptor 1 [K04258]
* 117535501: mucolipin 1 [K04992]
* fgf17 (117535736): fibroblast growth factor 17 isoform X1 [K04358]
* cacna1ba (117535739): LOW QUALITY PROTEIN: calcium channel, voltage-dependent, N type, alpha 1B subunit, a [K04849]
* p2rx2 (117535777): P2X purinoceptor 2 isoform X1 [K05216]
* cckbrb (117535791): cholecystokinin A receptor [K04194]
* 117535832: voltage-dependent calcium channel T type alpha-1H [K04855]
* plcd1a (117535850): 1-phosphatidylinositol 4,5-bisphosphate phosphodiesterase delta-1a isoform X1 [K05857; EC 3.1.4.11]
* cacna1c (117536109): voltage-dependent L-type calcium channel subunit alpha-1C isoform X1 [K04850]
* grm5a (117536124): LOW QUALITY PROTEIN: glutamate receptor, metabotropic 5a [K04604]
* 117536300: LOW QUALITY PROTEIN: inositol 1,4,5-trisphosphate receptor type 3-like [K04960]
* 117536359: serine/threonine-protein phosphatase 2B catalytic subunit alpha isoform-like isoform X1 [K04348; EC 3.1.3.16]
* phkb (117536427): phosphorylase b kinase regulatory subunit beta isoform X1 [K07190]
* 117536528: arginine vasopressin receptor 1A [K04226]
* trhrb (117536628): thyrotropin-releasing hormone receptor b [K04282]
* si:dkey-251i10.1 (117536788): ADP/ATP translocase 2 [K05863]
* fgf9 (117536932): fibroblast growth factor 4A [K04358]
* tacr1a (117537087): tachykinin receptor 1a isoform X1 [K04222]
* 117537192: P-type Ca2+ transporter type 2B [K05850; EC 7.2.2.10]
* ptger1a (117537290): prostaglandin E receptor 1a (subtype EP1) [K04258]
* 117537320: hepatocyte growth factor [K05460]
* nfatc2a (117537338): nuclear factor of activated T-cells, cytoplasmic 2 isoform X1 [K17332]
* camk1gb (117537401): calcium/calmodulin-dependent protein kinase IGb isoform X1 [K08794; EC 2.7.11.17]
* adcy2a (117537493): adenylate cyclase type 2 isoform X1 [K08042; EC 4.6.1.1]
* grm1a (117537539): metabotropic glutamate receptor 1 isoform X1 [K04603]
* kdrl (117537609): vascular endothelial growth factor receptor kdr-like [K05096; EC 2.7.10.1]
* vegfba (117537644): vascular endothelial growth factor A [K05448]
* slc25a5 (117537646): ADP/ATP translocase 2 [K05863]
* 117537697: guanine nucleotide-binding protein G(q) subunit alpha-like [K04634]
* slc25a4 (117537754): ADP/ATP translocase 1 [K05863]
* tacr3l (117537771): tachykinin receptor 3-like [K04224]
* 117537798: cysteinyl leukotriene receptor 1 [K04322]
* grin2bb (117537887): LOW QUALITY PROTEIN: glutamate receptor, ionotropic, N-methyl D-aspartate 2B, genome duplicate b [K05210]
* 117538018: sphingosine kinase [K04718; EC 2.7.1.91]
* 117538036: mucolipin 1 [K04992]
* 117538057: stromal interaction molecule 2 [K18196]
* erbb4b (117538340): LOW QUALITY PROTEIN: receptor tyrosine-protein kinase erbB-4 [K05085; EC 2.7.10.1]
* p2rx1 (117538430): P2X purinoceptor 1 isoform X1 [K05215]
* atp2a3 (117538491): sarcoplasmic/endoplasmic reticulum calcium ATPase 1 isoform X1 [K05853; EC 7.2.2.10]
* vegfab (117538550): vascular endothelial growth factor Ab isoform X1 [K05448]
* itpkb (117538551): inositol-trisphosphate 3-kinase B isoform X1 [K00911; EC 2.7.1.127]
* 117538552: adenylate cyclase 3 [K08043; EC 4.6.1.1]
* met (117538696): hepatocyte growth factor receptor [K05099; EC 2.7.10.1]
* 117538716: adrenergic receptor alpha-1A [K04135]
* 117538959: LOW QUALITY PROTEIN: 1-phosphatidylinositol 4,5-bisphosphate phosphodiesterase zeta-1-like [K05861; EC 3.1.4.11]
* grin2aa (117539050): glutamate receptor ionotropic, NMDA 2A [K05209]
* trhr2 (117539070): thyrotropin releasing hormone receptor 2 [K04282]
* cckar (117539175): cholecystokinin receptor type A isoform X1 [K04194]
* stim2b (117539223): LOW QUALITY PROTEIN: stromal interaction molecule 2 [K18196]
* 117539327: receptor tyrosine-protein kinase erbB-4 [K05085; EC 2.7.10.1]
* ngfb (117539576): nerve growth factor [K02582]
* 117539593: nuclear factor of activated T-cells, cytoplasmic 2-like [K17332]
* calm1a (117539693): calmodulin-1a [K02183]
* grin2ca (117539832): glutamate receptor, ionotropic, N-methyl D-aspartate 2Ca [K05211]
* 117539962: fibroblast growth factor 21 [K22429]
* grin1a (117539980): glutamate receptor ionotropic, NMDA 1a isoform X1 [K05208]
* drd1b (117540069): dopamine receptor D1b [K04144]
* 117540091: fibroblast growth factor 1 [K18496]
* 117540175: adrenergic receptor beta-2 [K04142]
* vdac1 (117540207): voltage-dependent anion-selective channel protein 1 [K05862]
* si:ch73-60h1.1 (117540393): calcium/calmodulin-dependent protein kinase type IV [K05869; EC 2.7.11.17]
* stim1a (117540436): stromal interaction molecule 1a isoform X1 [K16059]
* gna11b (117540532): guanine nucleotide-binding protein subunit alpha-11b isoform X1 [K04635]
* 117540633: endothelin receptor type A [K04197]
* plcg1 (117540673): 1-phosphatidylinositol 4,5-bisphosphate phosphodiesterase gamma-1 isoform X1 [K01116; EC 3.1.4.11]
* nfatc4 (117540835): nuclear factor of activated T-cells, cytoplasmic 4 isoform X1 [K17334]
* gnal (117540859): guanine nucleotide-binding protein G(olf) subunit alpha isoform X1 [K04633]
* ltb4r2b (117540877): leukotriene B4 receptor 2b [K04297]
* pde1cb (117541057): calcium/calmodulin-dependent 3',5'-cyclic nucleotide phosphodiesterase 1A isoform X1 [K13755; EC 3.1.4.17]
* adcy8 (117541104): adenylate cyclase type 8 [K08048; EC 4.6.1.1]
* tpcn2 (117541233): two pore calcium channel protein 2 [K14077]
* gdnfa (117541399): glial cell line-derived neurotrophic factor [K05452]
* atp2b3b (117541484): LOW QUALITY PROTEIN: plasma membrane calcium-transporting ATPase 3b [K05850; EC 7.2.2.10]
* tnnc1b (117541492): troponin C type 1b (slow) [K05865]
* 117541519: 5-hydroxytryptamine receptor 2 [K04157]
* cacna1sb (117541823): calcium channel, voltage-dependent, L type, alpha 1S subunit, b [K04857]
* erbb3b (117541830): receptor tyrosine-protein kinase erbB-3b [K05084; EC 2.7.10.1]
* cacna1db (117541859): LOW QUALITY PROTEIN: voltage-dependent L-type calcium channel subunit alpha-1D [K04851]
* gnas (117541950): guanine nucleotide-binding protein G(s) subunit alpha [K04632]
* lhcgr (117542175): lutropin-choriogonadotropic hormone receptor [K04248]
* mcu (117542198): calcium uniporter protein, mitochondrial isoform X1 [K20858]
* ppp3r1a (117542348): calcineurin subunit B type 1 [K06268]
* mcoln3b (117542480): mucolipin-3 [K04994]
* adora2aa (117542492): adenosine A2a receptor a [K04266]
* grin2ba (117542502): glutamate receptor ionotropic, NMDA 2B [K05210]
* chrna11 (117542666): cholinergic receptor, nicotinic, alpha 11 [K04809]
* 117542788: fibroblast growth factor [K04358]
* 117542812: fibroblast growth factor 23 [K22428]
* pde1ca (117542852): calcium/calmodulin-dependent 3',5'-cyclic nucleotide phosphodiesterase 1A [K13755; EC 3.1.4.17]
* tnnc1a (117543051): troponin C type 1a (slow) [K05865]
* prkcg (117543213): protein kinase C gamma type isoform X1 [K19663; EC 2.7.11.13]
* 117543219: myosin-light-chain kinase [K00907; EC 2.7.11.18]
* grin2db (117543243): glutamate receptor ionotropic, NMDA 2D [K05212]
* ntrk1 (117543250): high affinity nerve growth factor receptor isoform X1 [K03176; EC 2.7.10.1]
* 117543350: voltage-dependent anion-selective channel protein 2-like isoform X1 [K15040]
* adra1d (117543352): alpha-1A adrenergic receptor [K04137]
* camk2d2 (117543393): calcium/calmodulin-dependent protein kinase type II delta 2 chain isoform X1 [K04515; EC 2.7.11.17]
* 117543397: 5-hydroxytryptamine receptor 4 [K04160]
* 117543428: dopamine receptor D1 [K04144]
* si:ch73-22a13.3 (117543539): inositol-trisphosphate 3-kinase A [K00911; EC 2.7.1.127]
* 117543549: peptidyl-prolyl isomerase F (cyclophilin D) [K09565; EC 5.2.1.8]
* mst1rb (117543695): macrophage-stimulating protein receptor [K05100; EC 2.7.10.1]
* itpr1b (117543700): inositol 1,4,5-trisphosphate receptor type 1 isoform X1 [K04958]
* adra1aa (117543849): adrenoceptor alpha 1Aa [K04135]
* fgfr1a (117543910): fibroblast growth factor receptor 1-A isoform X1 [K04362; EC 2.7.10.1]
* 117543911: fibroblast growth factor receptor 4 [K05095; EC 2.7.10.1]
* 117543949: guanine nucleotide-binding protein G(q) subunit alpha [K04634]
* gna14a (117543966): guanine nucleotide-binding protein subunit alpha-14 isoform X1 [K04636]
* 117543976: calcium release-activated calcium channel protein 1-like [K16056]
* atp2a1 (117544131): LOW QUALITY PROTEIN: sarcoplasmic/endoplasmic reticulum calcium ATPase 1 [K05853; EC 7.2.2.10]
* tbxa2r (117544250): thromboxane A2 receptor [K04264]
* 117544304: calcium/calmodulin-dependent protein kinase (CaM kinase) II [K04515; EC 2.7.11.17]
* casq2 (117544408): calsequestrin-2 [K23445]
* ednrbb (117544411): endothelin receptor type B [K04198]
* 117544559: glutamate receptor ionotropic, NMDA 2C [K05211]
* unm_hu7910 (117544650): uncharacterized abhydrolase domain-containing protein DDB_G0269086 isoform X1 [K00476; EC 1.14.11.16]
* 117544669: ADP-ribosyl cyclase 1 [K01242; EC 3.2.2.6, 2.4.99.20]
* 117544769: ADP-ribosyl cyclase 1 [K01242; EC 3.2.2.6, 2.4.99.20]
* 117544771: ADP-ribosyl cyclase 1 [K01242; EC 3.2.2.6, 2.4.99.20]
* fgf21 (117544822): fibroblast growth factor 21 [K22429]
* 117544928: sarcoplasmic reticulum histidine-rich calcium-binding protein [K23450]
* plce1 (117544931): 1-phosphatidylinositol 4,5-bisphosphate phosphodiesterase epsilon-1 isoform X1 [K05860; EC 3.1.4.11]
* adrb1 (117544954): beta-1 adrenergic receptor [K04141]
* erbb2 (117544977): receptor tyrosine-protein kinase erbB-2 isoform X1 [K05083; EC 2.7.10.1]
* atp2a1l (117544983): ATPase sarcoplasmic/endoplasmic reticulum Ca2+ transporting 1, like isoform X1 [K05853; EC 7.2.2.10]
* phkg2 (117545088): phosphorylase b kinase gamma catalytic chain, liver/testis isoform [K00871; EC 2.7.11.19]
* 117545180: muscarinic acetylcholine receptor M3 [K04131]
* plcd3b (117545182): 1-phosphatidylinositol 4,5-bisphosphate phosphodiesterase delta-3-A [K05857; EC 3.1.4.11]
* ryr2a (117545188): ryanodine receptor 2 isoform X1 [K04962]
* drd1a (117545233): D(1) dopamine receptor [K04144]
* adrb2a (117545254): adrenoceptor beta 2, surface a [K04142]
* 117545410: 1-phosphatidylinositol 4,5-bisphosphate phosphodiesterase beta-1-like isoform X1 [K05858; EC 3.1.4.11]
* fgf3 (117545421): LOW QUALITY PROTEIN: fibroblast growth factor 3 [K04358]
* fgf19 (117545425): fibroblast growth factor 19 [K22603]
* fgf4 (117545456): fibroblast growth factor 4 [K04358]
* itpr2 (117545674): inositol 1,4,5-trisphosphate receptor type 2 [K04959]
* hgfb (117545684): hepatocyte growth factor [K05460]
* 117545774: muscarinic acetylcholine receptor M2 [K04130]
* 117545995: nerve growth factor, beta [K02582]
* fgf22 (117546127): fibroblast growth factor 22 [K04358]
* tpcn1 (117546213): two pore calcium channel protein 1 [K16896]
* tacr3a (117546275): tachykinin receptor 3a [K04224]
* fgf5 (117546408): fibroblast growth factor 5 [K04358]
* 117546606: 1-phosphatidylinositol 4,5-bisphosphate phosphodiesterase delta-4-like [K05857; EC 3.1.4.11]
* 117546679: calsequestrin 2 [K23445]
* 117546691: vascular endothelial growth factor C/D [K05449]
* si:dkey-1h24.2 (117546698): cholecystokinin receptor [K04194]
* 117546892: focal adhesion kinase 2 [K05871; EC 2.7.10.2]
* pln1 (117546920): cardiac phospholamban [K05852]
* 117547272: calcium/calmodulin-dependent protein kinase (CaM kinase) II [K04515; EC 2.7.11.17]
* camk1b (117547510): calcium/calmodulin-dependent protein kinase type 1 isoform X1 [K08794; EC 2.7.11.17]
* tfeb (117547519): transcription factor EB isoform X1 [K15590]
* ntsr1 (117547722): neurotensin receptor type 1 [K04211]
* 117547730: troponin C, skeletal muscle [K12042]
* tnnc2 (117547732): troponin C, skeletal muscle [K12042]
* camk1db (117547857): calcium/calmodulin-dependent protein kinase 1Db [K08794; EC 2.7.11.17]
* atp2b1a (117547950): plasma membrane calcium-transporting ATPase 1a isoform X1 [K05850; EC 7.2.2.10]
* atp2b2 (117547987): LOW QUALITY PROTEIN: plasma membrane calcium-transporting ATPase 2 [K05850; EC 7.2.2.10]
* mst1 (117548068): hepatocyte growth factor-like protein [K23441]
* 117548074: macrophage-stimulating 1 receptor [K05100; EC 2.7.10.1]
* camk1a (117548098): calcium/calmodulin-dependent protein kinase type 1 [K08794; EC 2.7.11.17]
* hrh1 (117548183): histamine H1 receptor [K04149]
* cacna1da (117548197): calcium channel, voltage-dependent, L type, alpha 1D subunit, a isoform X1 [K04851]
* tgfa (117548226): protransforming growth factor alpha isoform X1 [K08774]
* plcd3a (117548366): 1-phosphatidylinositol 4,5-bisphosphate phosphodiesterase delta-3-A isoform X1 [K05857; EC 3.1.4.11]
* 117548428: protein kinase A [K04345; EC 2.7.11.11]
* mylk5 (117548445): myosin light chain kinase, smooth muscle isoform X1 [K00907; EC 2.7.11.18]
* 117548476: adenylate cyclase 9 [K08049; EC 4.6.1.1]
* pdgfab (117548665): platelet-derived growth factor alpha polypeptide b [K04359]
* si:ch73-374l24.1 (117548684): protein kinase C alpha type isoform X1 [K02677; EC 2.7.11.13]
* ptger1c (117548713): prostaglandin E receptor 1c (subtype EP1) [K04258]
* 117548919: solute carrier family 8 (sodium/calcium exchanger) [K05849]
* 117549079: 5-hydroxytryptamine receptor 4 [K04160]
* adcy7 (117549142): LOW QUALITY PROTEIN: adenylate cyclase type 7 [K08047; EC 4.6.1.1]
* 117549211: gastrin-releasing peptide receptor [K04169]
* 117549259: muscarinic acetylcholine receptor M5 [K04133]
* ryr3 (117549269): LOW QUALITY PROTEIN: ryanodine receptor 3 [K04963]
* chrna7a (117549322): neuronal acetylcholine receptor subunit alpha-7a isoform X1 [K04809]
* calml4a (117549326): calmodulin-like protein 4a isoform X1 [K02183]
* vegfd (117549398): vascular endothelial growth factor D [K05449]
* fgf7 (117549399): fibroblast growth factor 7 [K04358]
* phka2 (117549414): phosphorylase b kinase regulatory subunit alpha, liver isoform isoform X1 [K07190]
* 117549478: 1-phosphatidylinositol 4,5-bisphosphate phosphodiesterase delta-4-like [K05857; EC 3.1.4.11]
* agtr1b (117549896): type-1 angiotensin II receptor A [K04166]
* plcb2 (117549938): 1-phosphatidylinositol 4,5-bisphosphate phosphodiesterase beta-2 isoform X1 [K05858; EC 3.1.4.11]
* 117549960: muscarinic acetylcholine receptor M5 [K04133]
* itpka (117549998): inositol-trisphosphate 3-kinase A [K00911; EC 2.7.1.127]
* 117550154: ryanodine receptor 3 [K04963]
* vegfc (117550293): vascular endothelial growth factor C [K05449]
* slc8a1b (117550366): sodium/calcium exchanger 1b isoform X1 [K05849]
* plcb3 (117550444): 1-phosphatidylinositol 4,5-bisphosphate phosphodiesterase beta-3 isoform X1 [K05858; EC 3.1.4.11]
* slc8a4b (117550723): solute carrier family 8 member 4b isoform X1 [K05849]
* fgf20b (117550734): fibroblast growth factor 20b [K04358]
* 117550745: endothelin receptor type B [K04198]
* cysltr1 (117550748): cysteinyl leukotriene receptor 1 [K04322]
* camk1da (117550874): calcium/calmodulin-dependent protein kinase type 1D [K08794; EC 2.7.11.17]
* 117550877: bradykinin receptor B2 [K03916]
* 117550896: guanine nucleotide-binding protein subunit alpha-11 [K04635]
* 117550912: guanine nucleotide-binding protein subunit alpha-15 [K04637]
* ptgfr (117550972): LOW QUALITY PROTEIN: prostaglandin F2-alpha receptor [K04262]
* 117551047: LOW QUALITY PROTEIN: inositol 1,4,5-trisphosphate receptor type 1-like [K04958]
* oxtra (117551101): LOW QUALITY PROTEIN: oxytocin receptor [K04229]
* erbb3a (117551151): receptor tyrosine-protein kinase erbB-3a isoform X1 [K05084; EC 2.7.10.1]
* camk2b2 (117551247): calcium/calmodulin-dependent protein kinase (CaM kinase) II [K04515; EC 2.7.11.17]
* zgc:56235 (117551297): voltage-dependent anion-selective channel protein 2 isoform X1 [K15041]
* 117551346: calcium/calmodulin-dependent protein kinase I [K08794; EC 2.7.11.17]
* tacr2 (117551429): substance-K receptor [K04223]
* ret (117551519): proto-oncogene tyrosine-protein kinase receptor Ret isoform X1 [K05126; EC 2.7.10.1]
* 117551714: P2X purinoceptor 5 [K05219]
* calm2a (117551852): calmodulin 2a (phosphorylase kinase, delta) [K02183]
* ppp3r1b (117551945): calcineurin subunit B type 1b [K06268]
* 117551971: classical protein kinase C beta type [K19662; EC 2.7.11.13]
* nos1 (117552032): nitric oxide synthase, brain isoform X1 [K13240; EC 1.14.13.39]
* calm3a (117552177): calmodulin 3a (phosphorylase kinase, delta) [K02183]
* 117552214: metabotropic glutamate receptor 5 [K04604]
* 117552256: sarcolipin [K22642]
* pdgfd (117552268): platelet-derived growth factor D isoform X1 [K05450]
* 117552298: phosphorylase kinase gamma subunit [K00871; EC 2.7.11.19]
* 117552299: serine/threonine-protein phosphatase 2B catalytic subunit alpha isoform isoform X1 [K04348; EC 3.1.3.16]
* chrm2a (117552491): muscarinic acetylcholine receptor M2a [K04130]
* 117552612: LOW QUALITY PROTEIN: inositol 1,4,5-trisphosphate receptor type 3-like [K04960]
* slc8a4a (117552942): solute carrier family 8 member 4a [K05849]
* slc8a2a (117552948): sodium/calcium exchanger 2a [K05849]
* hrh2b (117552991): histamine receptor H2b [K04150]
* 117553171: voltage-dependent calcium channel T type alpha-1I [K04856]
* plcg2 (117553219): 1-phosphatidylinositol 4,5-bisphosphate phosphodiesterase gamma-2 [K05859; EC 3.1.4.11]
* egf (117553610): pro-epidermal growth factor [K04357]
* pdgfc (117553616): platelet-derived growth factor C isoform X1 [K05450]
* 117553822: nuclear factor of activated T-cells, cytoplasmic 1-like isoform X1 [K04446]
* 117553953: nicotinic acetylcholine receptor alpha-7 [K04809]
* adcy3a (117554043): LOW QUALITY PROTEIN: adenylate cyclase type 3 [K08043; EC 4.6.1.1]
* htr7c (117554131): 5-hydroxytryptamine receptor 7 [K04163]
* 117554147: dopamine receptor D5 [K05840]
* plcb1l (117554181): 1-phosphatidylinositol 4,5-bisphosphate phosphodiesterase beta-1 isoform X1 [K05858; EC 3.1.4.11]
* 117554187: calmodulin-1 [K02183]
* 117554205: 1-phosphatidylinositol 4,5-bisphosphate phosphodiesterase beta-4-like isoform X1 [K05858; EC 3.1.4.11]
* 117554482: calcium/calmodulin-dependent 3',5'-cyclic nucleotide phosphodiesterase [K13755; EC 3.1.4.17]
* grin3a (117554783): glutamate receptor ionotropic, NMDA 3A [K05213]
* 117554794: 5-hydroxytryptamine receptor 4 [K04160]
* itpkcb (117554849): inositol-trisphosphate 3-kinase Cb [K00911; EC 2.7.1.127]
* flt1 (117555006): vascular endothelial growth factor receptor 1 isoform X1 [K05096; EC 2.7.10.1]
* pdgfra (117555073): platelet-derived growth factor receptor alpha isoform X1 [K04363; EC 2.7.10.1]
* prkacba (117555105): protein kinase, cAMP-dependent, catalytic, beta a isoform X1 [K04345; EC 2.7.11.11]
* kdr (117555200): vascular endothelial growth factor receptor 2 isoform X1 [K05098; EC 2.7.10.1]
* ptger3 (117555204): prostaglandin E2 receptor EP3 subtype [K04260]
* mcoln2 (117555209): mucolipin-2 isoform X1 [K04993]
* p2rx7 (117555399): P2X purinoceptor 7 isoform X1 [K05220]
* trhra (117555617): thyrotropin-releasing hormone receptor [K04282]
* ryr1b (117555619): LOW QUALITY PROTEIN: ryanodine receptor 1b [K04961]
* fgf18a (117555785): fibroblast growth factor 18a isoform X1 [K04358]
* 117555795: histamine receptor H2 [K04150]
* p2rx3a (117555923): P2X purinoceptor 3a [K05217]
* 117555925: nicotinic acetylcholine receptor alpha-7 [K04809]
* 117555955: adrenergic receptor alpha-1B [K04136]
* fgf1a (117556016): putative fibroblast growth factor 1 [K18496]
* fgf16 (117556043): fibroblast growth factor 16 [K04358]
* pdgfrb (117556048): platelet-derived growth factor receptor beta [K05089; EC 2.7.10.1]
* 117556109: classical protein kinase C beta type [K19662; EC 2.7.11.13]
* ednraa (117556190): endothelin receptor type Aa [K04197]
* si:ch211-167j9.5 (117556311): tyrosine kinase receptor Cad96Ca isoform X1 [K05093; EC 2.7.10.1]
* ptafr (117556444): platelet-activating factor receptor [K04279]
* bdkrb1 (117556464): B1 bradykinin receptor [K03916]
* 117556472: bradykinin receptor B2 [K03916]
* 117556473: bradykinin receptor B2 [K03916]
* 117556475: bradykinin receptor B2 [K03916]
* si:dkey-28b4.8 (117556498): sarcoplasmic/endoplasmic reticulum calcium ATPase 2 [K05853; EC 7.2.2.10]
* 117556500: P2X purinoceptor 3 [K05217]
* ednrba (117556582): endothelin receptor Ba isoform X1 [K04198]
* 117556585: 1-phosphatidylinositol 4,5-bisphosphate phosphodiesterase delta-1-like isoform X1 [K05857; EC 3.1.4.11]
* casq1a (117556598): calsequestrin-1a [K23468]
* 117556636: C-X-C chemokine receptor type 4 [K04189]
* nfatc3a (117556701): nuclear factor of activated T-cells, cytoplasmic 3 [K17333]
* 117556724: adrenergic receptor alpha-1B [K04136]
* 117556861: gastrin-releasing peptide receptor [K04169]
* flt4 (117556978): vascular endothelial growth factor receptor 3 [K05097; EC 2.7.10.1]
* 117557103: voltage-dependent calcium channel P/Q type alpha-1A [K04344]
* adora2b (117557247): adenosine receptor A2b [K04267]
* p2rx5 (117557264): P2X purinoceptor 5 isoform X1 [K05219]
* orai2 (117557498): protein orai-2 [K16057]
* 117557557: T-cell receptor beta chain V region [K10785]
* 117557570: metabotropic glutamate receptor 1-like isoform X1 [K04603]
* mcoln3a (117557876): mucolipin-3 [K04994]
* 117558053: voltage-dependent calcium channel L type alpha-1F [K04853]
* cacna1aa (117558110): LOW QUALITY PROTEIN: voltage-dependent P/Q-type calcium channel subunit alpha-1A [K04344]
* orai1b (117558160): calcium release-activated calcium channel protein 1 [K16056]
* 117558346: voltage-dependent calcium channel R type alpha-1E [K04852]
* 117558354: P-type Ca2+ transporter type 2B [K05850; EC 7.2.2.10]
* prkacbb (117558377): protein kinase, cAMP-dependent, catalytic, beta b [K04345; EC 2.7.11.11]
* 117558394: P-type Ca2+ transporter type 2B [K05850; EC 7.2.2.10]
* mylk4a (117558410): LOW QUALITY PROTEIN: myosin light chain kinase 3 [K00907; EC 2.7.11.18]
* 117558416: adenylate cyclase 1 [K08041; EC 4.6.1.1]
* egfra (117558498): epidermal growth factor receptor [K04361; EC 2.7.10.1]
* ntrk2a (117558654): neurotrophic tyrosine kinase, receptor, type 2a isoform X1 [K04360; EC 2.7.10.1]
* 117558658: glial cell derived neurotrophic factor [K05452]
* 117558681: 5-hydroxytryptamine receptor 4 [K04160]
* fgfr3 (117558903): fibroblast growth factor receptor 3 isoform X1 [K05094; EC 2.7.10.1]
* 117558923: glutamate receptor ionotropic, NMDA 3B [K05214]
* 117559184: fibroblast growth factor [K04358]
* fgf23 (117559194): fibroblast growth factor 23 [K22428]
* nfatc1 (117559326): LOW QUALITY PROTEIN: nuclear factor of activated T-cells, cytoplasmic 1 [K04446]
* avpr1aa (117559410): arginine vasopressin receptor 1Aa [K04226]
* 117559477: 5-hydroxytryptamine receptor 7 [K04163]
* htr5ab (117559539): 5-hydroxytryptamine (serotonin) receptor 5A, genome duplicate b isoform X1 [K04161]
* htr2b (117559731): 5-hydroxytryptamine receptor 2B [K04157]
* fgf10b (117559855): fibroblast growth factor 10b [K04358]
* cxcr4b (117560135): C-X-C chemokine receptor type 4b [K04189]
* vdac3 (117560493): voltage-dependent anion-selective channel protein 3 isoform X1 [K15041]
* 117560499: adenylate cyclase 1 [K08041; EC 4.6.1.1]
* mylk4b (117560513): LOW QUALITY PROTEIN: myosin light chain kinase 3 [K00907; EC 2.7.11.18]
* 117560594: LOW QUALITY PROTEIN: 1-phosphatidylinositol 4,5-bisphosphate phosphodiesterase gamma-1-like [K01116; EC 3.1.4.11]
* camk2g2 (117560739): calcium/calmodulin-dependent protein kinase type II subunit gamma isoform X1 [K04515; EC 2.7.11.17]
* ryr2b (117560836): ryanodine receptor 2 isoform X1 [K04962]
* vdac2 (117560888): voltage-dependent anion-selective channel protein 2 [K15040]
* chrm3a (117560948): muscarinic acetylcholine receptor M3 isoform X1 [K04131]
* adrb3a (117561162): LOW QUALITY PROTEIN: adrenoceptor beta 3a [K04143]
* 117561241: thyrotropin-releasing hormone receptor [K04282]
* 117561290: fibroblast growth factor [K04358]
* prkacab (117561581): cAMP-dependent protein kinase catalytic subunit alpha [K04345; EC 2.7.11.11]
* adcy9a (117561607): LOW QUALITY PROTEIN: adenylate cyclase type 9 [K08049; EC 4.6.1.1]
* fgf8b (117561701): fibroblast growth factor 8b [K04358]
* 117561906: solute carrier family 8 (sodium/calcium exchanger) [K05849]
* drd5a (117561929): LOW QUALITY PROTEIN: D(1) dopamine receptor [K05840]
* prkcaa (117561994): protein kinase C, alpha, a [K02677; EC 2.7.11.13]
* 117562193: fibroblast growth factor [K04358]
* 117562351: voltage-dependent calcium channel N type alpha-1B [K04849]
* 117562427: P-type Ca2+ transporter type 2A [K05853; EC 7.2.2.10]
* fgfr2 (117562910): LOW QUALITY PROTEIN: fibroblast growth factor receptor 2 [K05093; EC 2.7.10.1]
* adcy2b (117562961): adenylate cyclase type 2b isoform X1 [K08042; EC 4.6.1.1]
* 117563145: voltage-dependent calcium channel L type alpha-1F [K04853]

[Compounds on the reference map, across all species]
ATP; NADH; Calcium cation; Diacylglycerol; 3',5'-Cyclic AMP; D-myo-Inositol 1,4,5-trisphosphate; Sodium cation; Sphingosine 1-phosphate; 1-Phosphatidyl-1D-myo-inositol 3,5-bisphosphate; Cyclic ADP-ribose; Nicotinic acid adenine dinucleotide phosphate

Name of this pathway: Calcium signaling pathway - Gymnodraco acuticeps
KEGG pathway gacu04020
Class: Environmental Information Processing > Signal transduction

Ca2+ that enters the cell from the outside is a principal source of signal Ca2+. Entry of Ca2+ is driven by the presence of a large electrochemical gradient across the plasma membrane. Cells use this external source of signal Ca2+ by activating various entry channels with widely different properties. The voltage-operated channels (VOCs) are found in excitable cells and generate the rapid Ca2+ fluxes that control fast cellular processes. There are many other Ca2+-entry channels, such as the receptor-operated channels (ROCs), for example the NMDA (N-methyl-D-aspartate) receptors (NMDARs) that respond to glutamate. There also are second-messenger-operated channels (SMOCs) and store-operated channels (SOCs). The other principal source of Ca2+ for signalling is the internal stores that are located primarily in the endoplasmic/sarcoplasmic reticulum (ER/SR), in which inositol-1,4,5-trisphosphate receptors (IP3Rs) or ryanodine receptors (RYRs) regulate the release of Ca2+. The principal activator of these channels is Ca2+ itself and this process of Ca2+-induced Ca2+ release is central to the mechanism of Ca2+ signalling. Various second messengers or modulators also control the release of Ca2+. IP3, which is generated by pathways using different isoforms of phospholipase C (PLCbeta, delta, epsilon, gamma and zeta), regulates the IP3Rs. Cyclic ADP-ribose (cADPR) releases Ca2+ via RYRs. Nicotinic acid adenine dinucleotide phosphate (NAADP) may activate a distinct Ca2+ release mechanism on separate acidic Ca2+ stores. Ca2+ release via the NAADP-sensitive mechanism may also feedback onto either RYRs or IP3Rs. cADPR and NAADP are generated by CD38. This enzyme might be sensitive to the cellular metabolism, as ATP and NADH inhibit it. The influx of Ca2+ from the environment or release from internal stores causes a very rapid and dramatic increase in cytoplasmic calcium concentration, which has been widely exploited for signal transduction. Some proteins, such as troponin C (TnC) involved in muscle contraction, directly bind to and sense Ca2+. However, in other cases Ca2+ is sensed through intermediate calcium sensors such as calmodulin (CALM).

[Related pathways]
* MAPK signaling pathway; Phosphatidylinositol signaling system; Apoptosis
